Isopentenyl diphosphate biosynthesis via DXP pathway in Propionibacterium freudenreichii subsp. shermanii CIRM-BIA1

Class: Isoprenoid biosynthesis. Proteins placed by automatic annotation (unreviewed entries).

Sub-pathway: isopentenyl diphosphate from 1-deoxy-D-xylulose 5-phosphate
Step 1 of 6: 1-deoxy-D-xylulose-5-phosphate reductoisomerase (EC 1.1.1.267). Genes: dxr (PFREUD_14720, D7GEL0)
  2-C-methyl-D-erythritol 4-phosphate + NADP(+) = 1-deoxy-D-xylulose 5-phosphate + NADPH + H(+) [RHEA:13717]
Step 2 of 6: 2-C-methyl-D-erythritol 4-phosphate cytidylyltransferase (EC 2.7.7.60). Genes: ispD (PFREUD_18760, D7GFQ7)
  2-C-methyl-D-erythritol 4-phosphate + CTP + H(+) = 4-CDP-2-C-methyl-D-erythritol + diphosphate [RHEA:13429]
Step 3 of 6: 4-(cytidine 5'-diphospho)-2-C-methyl-D-erythritol kinase (EC 2.7.1.148). Genes: ispE (PFREUD_17460, D7GFE4)
  4-CDP-2-C-methyl-D-erythritol + ATP = 4-CDP-2-C-methyl-D-erythritol 2-phosphate + ADP + H(+) [RHEA:18437]
Step 4 of 6: 2-C-methyl-D-erythritol 2,4-cyclodiphosphate synthase (EC 4.6.1.12). Genes: ispF (PFREUD_18750, D7GFQ6)
  4-CDP-2-C-methyl-D-erythritol 2-phosphate = 2-C-methyl-D-erythritol 2,4-cyclic diphosphate + CMP [RHEA:23864]
Step 5 of 6: (E)-4-hydroxy-3-methylbut-2-enyl-diphosphate synthase (flavodoxin) (EC 1.17.7.3). Genes: ispG (PFREUD_14710, D7GEK9)
  (2E)-4-hydroxy-3-methylbut-2-enyl diphosphate + oxidized [flavodoxin] + H2O + 2 H(+) = 2-C-methyl-D-erythritol 2,4-cyclic diphosphate + reduced [flavodoxin] [RHEA:43604]
Step 6 of 6: 4-hydroxy-3-methylbut-2-enyl diphosphate reductase (EC 1.17.7.4). Genes: ispH (lytB) (PFREUD_16970, D7GF97)
  isopentenyl diphosphate + 2 oxidized [2Fe-2S]-[ferredoxin] + H2O = (2E)-4-hydroxy-3-methylbut-2-enyl diphosphate + 2 reduced [2Fe-2S]-[ferredoxin] + 2 H(+) [RHEA:24488]
  dimethylallyl diphosphate + 2 oxidized [2Fe-2S]-[ferredoxin] + H2O = (2E)-4-hydroxy-3-methylbut-2-enyl diphosphate + 2 reduced [2Fe-2S]-[ferredoxin] + 2 H(+) [RHEA:24825]
